Fatty acid synthesis in Maribacter sedimenticola DSM 19840
Subsystem of EMBL GEMs Maribacter sedimenticola DSM 19840, a genome-scale metabolic model of Maribacter sedimenticola DSM 19840. It holds 3 reactions and 2 genes.
The model file names no subsystems; reactions are grouped by the subsystem or pathway that their identifiers have in BiGG, VMH, KEGG or MetaCyc, so a group may be only a fragment of its pathway.

- Acetyl-CoA + 23 H+ + 8 Malonyl-CoA + 16 NADPH → 8 CO2 + 9 CoA + 7 H2O + 16 NADP+ + Octadecanoate (n-C18:0) in the cytosol. B-ketoacyl synthetase (octadecanoate) (EC 2.3.1.41), encoded by WP_089259399.1 and WP_089261036.1.
- Acetyl-CoA + 22 H+ + 8 Malonyl-CoA + 15 NADPH → 8 CO2 + 9 CoA + 7 H2O + 15 NADP+ + Octadecenoate (n-C18:1) in the cytosol. B-ketoacyl synthetase (n-C18:1), encoded by WP_089259399.1 and WP_089261036.1.
- Acetyl-CoA + 19 H+ + 7 Malonyl-CoA + 13 NADPH → 7 CO2 + 8 CoA + 6 H2O + Hexadecenoate (n-C16:1) + 13 NADP+ in the cytosol. B-ketoacyl synthetase (n-C16:1), encoded by WP_089259399.1 and WP_089261036.1.